# Steroid degradation - Acinetobacter lactucae
KEGG pathway alc00984
Organism: Acinetobacter lactucae (Prokaryotes > Bacteria > other Gammaproteobacteria > Acinetobacter)
Projected from a reference pathway through KEGG orthologs, so not all of it need apply to this organism.
Class: Metabolism > Xenobiotics biodegradation and metabolism

Reactions:
Cholesterol => Cholest-4-en-3-one. Cholesterol + Oxygen <=> Cholest-4-en-3-one + Hydrogen peroxide (R01459, EC 1.1.3.6). Catalysed by cholesterol oxidase: OTEC02_13315.
3-[(3aS,4S,5R,7aS)-5-Hydroxy-7a-methyl-1-oxooctahydro-1H-inden-4-yl]-3-oxopropanoyl-CoA => Acetyl-CoA + (3aS,4S,5R,7aS)-5-Hydroxy-7a-methyl-1-oxooctahydro-1H-indene-4-carboxyl-CoA. 3-[(3aS,4S,5R,7aS)-5-Hydroxy-7a-methyl-1-oxooctahydro-1H-inden-4-yl]-3-oxopropanoyl-CoA + CoA <=> (3aS,4S,5R,7aS)-5-Hydroxy-7a-methyl-1-oxooctahydro-1H-indene-4-carboxyl-CoA + Acetyl-CoA (R13479, EC 2.3.1.16). Catalysed by acetyl-CoA acyltransferase: OTEC02_08475, OTEC02_17250.
9-Carboxy-6-methyl-3,7-dioxononanoyl-CoA => Acetyl-CoA + 7-Carboxy-4-methyl-5-oxoheptanoyl-CoA. 9-Carboxy-6-methyl-3,7-dioxononanoyl-CoA + CoA <=> 7-Carboxy-4-methyl-5-oxoheptanoyl-CoA + Acetyl-CoA (R13483, EC 2.3.1.16). Catalysed by acetyl-CoA acyltransferase: OTEC02_08475, OTEC02_17250.
(25R)-3-Oxocholest-4-en-26-oyl-CoA <=> (25S)-3-Oxocholest-4-en-26-oyl-CoA (R13462, EC 5.1.99.4). Catalysed by alpha-methylacyl-CoA racemase: OTEC02_03175.
4-Hydroxy-2-oxohexanoic acid => Pyruvate + Propanal. Propanal + Pyruvate <=> 4-Hydroxy-2-oxohexanoic acid (R05298, EC 4.1.3.43). Catalysed by 4-hydroxy-2-oxovalerate/4-hydroxy-2-oxohexanoate aldolase: OTEC02_08820.
Propanal <=> Propanoyl-CoA. Propanal + NAD+ + CoA <=> Propanoyl-CoA + NADH + H+ (R09097, EC 1.2.1.87). Catalysed by acetaldehyde/propanal dehydrogenase: OTEC02_08815.
3,24-Dioxocholest-4-en-26-oyl-CoA => Propanoyl-CoA + 3-Oxochol-4-en-24-oyl-CoA. 3,24-Dioxocholest-4-en-26-oyl-CoA + CoA <=> 3-Oxochol-4-en-24-oyl-CoA + Propanoyl-CoA (R13467, EC 2.3.1.16). Catalysed by acetyl-CoA acyltransferase: OTEC02_08475, OTEC02_17250.
3,22-Dioxochol-4-en-24-oyl-CoA => Acetyl-CoA + 3-Oxopregnene-20-carboxyl-CoA. 3,22-Dioxochol-4-en-24-oyl-CoA + CoA <=> 3-Oxopregnene-20-carboxyl-CoA + Acetyl-CoA (R13471, EC 2.3.1.16). Catalysed by acetyl-CoA acyltransferase: OTEC02_08475, OTEC02_17250.
